Organism: Pseudomonas deceptionensis. Proteins placed by automatic annotation (unreviewed entries).

Sub-pathway: (R)-lactate from methylglyoxal
Step 1 of 2: lactoylglutathione lyase (EC 4.4.1.5). Genes: SAMN04489800_3149 (A0A0J6G8U5)
  (R)-S-lactoylglutathione = methylglyoxal + glutathione [RHEA:19069]
Step 2 of 2: hydroxyacylglutathione hydrolase (EC 3.1.2.6). Genes: gloB (SAMN04489800_4209, A0A0J6GE42)
  an S-(2-hydroxyacyl)glutathione + H2O = a 2-hydroxy carboxylate + glutathione + H(+) [RHEA:21864]

Pathway: methylglyoxal degradation (secondary metabolite metabolism) in Pseudomonas deceptionensis.
